L-tryptophan degradation via kynurenine pathway in Streptomyces globosus

Class: Amino-acid degradation. Proteins placed by automatic annotation (unreviewed entries).

Sub-pathway: L-kynurenine from L-tryptophan
Step 1 of 2: tryptophan 2,3-dioxygenase (EC 1.13.11.11). Genes: kynA (C0216_01240, A0A344TUC6)
  L-tryptophan + O2 = N-formyl-L-kynurenine [RHEA:24536]
